EMBL GEMs Vibrio ezurae NBRC 102218: Transport, Outer Membrane Porin (part 2 of 2)
Organism: Vibrio ezurae NBRC 102218
184 reactions and 8 genes.
The model file names no subsystems; reactions are grouped by the subsystem or pathway that their identifiers have in BiGG, VMH, KEGG or MetaCyc, so a group may be only a fragment of its pathway.

92. Glycerol transport via diffusion (extracellular to periplasm) (GLYCtex)
   Glycerol [extracellular space] ⇌ Glycerol [periplasm]
   Genes: WP_021712941.1 or WP_021713023.1 or WP_021713430.1 or WP_021713762.1

93. Glycine transport via diffusion (extracellular to periplasm) (GLYtex)
   Glycine [extracellular space] ⇌ Glycine [periplasm]
   Genes: WP_021713023.1 or WP_021713430.1 or WP_021713762.1

94. GMP transport via diffusion (extracellular to periplasm) (GMPtex)
   GMP [extracellular space] ⇌ GMP [periplasm]
   Genes: WP_021713023.1 or WP_021713430.1 or WP_021713762.1

95. Guanosine transport via diffusion (extracellular to periplasm) (GSNtex)
   Guanosine [extracellular space] ⇌ Guanosine [periplasm]
   Genes: WP_021713023.1 or WP_021713430.1 or WP_021713762.1

96. Glutathione transport via diffusion (extracellular to periplasm) (GTHRDtex)
   Reduced glutathione [extracellular space] ⇌ Reduced glutathione [periplasm]
   Genes: WP_021713023.1 or WP_021713430.1 or WP_021713762.1

97. Hydrogen peroxide transport via diffusion (external) (H2O2tex)
   Hydrogen peroxide [extracellular space] ⇌ Hydrogen peroxide [periplasm]
   Genes: WP_021713023.1 or WP_021713430.1 or WP_021713762.1

98. H2O transport via diffusion (extracellular to periplasm) (H2Otex)
   H2O [extracellular space] ⇌ H2O [periplasm]
   Genes: WP_021712739.1 or WP_021712941.1 or WP_021713023.1 or WP_021713430.1 or WP_021713762.1 or WP_021714015.1 (can also be spontaneous)

99. H2s transport via diffusion (extracellular to periplasm) (H2Stex)
   Hydrogen sulfide [extracellular space] ⇌ Hydrogen sulfide [periplasm]
   Genes: WP_021713023.1 or WP_021713430.1 or WP_021713762.1

100. Hydrogen transport via diffusion (extracellular to periplasm) (H2tex)
   H2 [extracellular space] ⇌ H2 [periplasm]
   Genes: WP_021712941.1 or WP_021713023.1 or WP_021713430.1 or WP_021713762.1

101. Mercury (Hg+2) transport via diffusion (extracellular to periplasm) (HG2tex)
   Hg2+ [extracellular space] ⇌ Hg2+ [periplasm]
   Genes: WP_021713023.1 or WP_021713430.1 or WP_021713762.1

102. L-histidine transport via diffusion (extracellular to periplasm) (HIStex)
   L-Histidine [extracellular space] ⇌ L-Histidine [periplasm]
   Genes: WP_021713023.1 or WP_021713430.1 or WP_021713762.1

103. L-homoserine transport via diffusion (extracellular to periplasm) (HOMtex)
   L-Homoserine [extracellular space] ⇌ L-Homoserine [periplasm]
   Genes: WP_021713023.1 or WP_021713430.1 or WP_021713762.1

104. Proton transport via diffusion (extracellular to periplasm) (Htex)
   H+ [extracellular space] ⇌ H+ [periplasm]
   Genes: WP_021712941.1 or WP_021713023.1 or WP_021713430.1 or WP_021713762.1

105. Hexanoate transport via diffusion (extracellular to periplasm) (HXAtex)
   Hexanoate (n-C6:0) [extracellular space] ⇌ Hexanoate (n-C6:0) [periplasm]
   Genes: WP_021713023.1 or WP_021713430.1 or WP_021713762.1

106. Hypoxanthine transport via diffusion (extracellular to periplasm) (HYXNtex)
   Hypoxanthine [extracellular space] ⇌ Hypoxanthine [periplasm]
   Genes: WP_021712941.1 or WP_021713023.1 or WP_021713430.1 or WP_021713762.1

107. L-isoleucine transport via diffusion (extracellular to periplasm) (ILEtex)
   L-Isoleucine [extracellular space] ⇌ L-Isoleucine [periplasm]
   Genes: WP_021712941.1 or WP_021713023.1 or WP_021713430.1 or WP_021713762.1

108. IMP transport via diffusion (extracellular to periplasm) (IMPtex)
   IMP [extracellular space] ⇌ IMP [periplasm]
   Genes: WP_021713023.1 or WP_021713430.1 or WP_021713762.1

109. Indole transport via diffusion (extracellular to periplasm) (INDOLEtex)
   Indole [extracellular space] ⇌ Indole [periplasm]
   Genes: WP_021713023.1 or WP_021713430.1 or WP_021713762.1

110. Inositol transport via diffusion (extracellular to periplasm) (INSTtex)
   Myo-Inositol [extracellular space] ⇌ Myo-Inositol [periplasm]
   Genes: WP_021713023.1 or WP_021713430.1 or WP_021713762.1

111. Isethionate transport via diffusion (extracellular to periplasm) (ISETACtex)
   Isethionic acid [extracellular space] ⇌ Isethionic acid [periplasm]
   Genes: WP_021712941.1 or WP_021713023.1 or WP_021713430.1 or WP_021713762.1

112. Potassium transport via diffusion (extracellular to periplasm) (Ktex)
   Potassium [extracellular space] ⇌ Potassium [periplasm]
   Genes: WP_021712941.1 or WP_021713023.1 or WP_021713430.1 or WP_021713762.1

113. L-alanyl-D-glutamate transport via diffusion (extracellular to periplasm) (LALADGLUtex)
   L-alanine-D-glutamate [extracellular space] ⇌ L-alanine-D-glutamate [periplasm]
   Genes: WP_021713023.1 or WP_021713430.1 or WP_021713762.1

114. L-alanyl-L-glutamate transport via diffusion (extracellular to periplasm) (LALALGLUtex)
   L-alanine-L-glutamate [extracellular space] ⇌ L-alanine-L-glutamate [periplasm]
   Genes: WP_021713023.1 or WP_021713430.1 or WP_021713762.1

115. Lactose transport via diffusion (extracellular to periplasm) (LCTStex)
   Lactose [extracellular space] ⇌ Lactose [periplasm]
   Genes: WP_021713023.1 or WP_021713430.1 or WP_021713762.1

116. L-leucine transport via diffusion (extracellular to periplasm) (LEUtex)
   L-Leucine [extracellular space] ⇌ L-Leucine [periplasm]
   Genes: WP_021712941.1 or WP_021713023.1 or WP_021713430.1 or WP_021713762.1

117. L-lactate transport via diffusion (extracellular to periplasm) (L_LACtex)
   L-Lactate [extracellular space] ⇌ L-Lactate [periplasm]
   Genes: WP_021713023.1 or WP_021713430.1 or WP_021713762.1

118. L-lysine transport via diffusion (extracellular to periplasm) (LYStex)
   L-Lysine [extracellular space] ⇌ L-Lysine [periplasm]
   Genes: WP_021712941.1 or WP_021713023.1 or WP_021713430.1 or WP_021713762.1

119. Malate transport via diffusion (extracellular to periplasm) (MALtex)
   L-Malate [extracellular space] ⇌ L-Malate [periplasm]
   Genes: WP_021713023.1 or WP_021713430.1 or WP_021713762.1

120. Melibiose transport via diffusion (extracellular to periplasm) (MELIBtex)
   Melibiose [extracellular space] ⇌ Melibiose [periplasm]
   Genes: WP_021713023.1 or WP_021713430.1 or WP_021713762.1

121. Methanol transport via diffusion (extracellular to periplasm) (MEOHtex)
   Methanol [extracellular space] ⇌ Methanol [periplasm]
   Genes: WP_021712941.1 or WP_021713023.1 or WP_021713430.1 or WP_021713762.1

122. L-methionine transport via diffusion (extracellular to periplasm) (METtex)
   L-Methionine [extracellular space] ⇌ L-Methionine [periplasm]
   Genes: WP_021713023.1 or WP_021713430.1 or WP_021713762.1

123. Magnesium (Mg+2) transport via diffusion (extracellular to periplasm) (MG2tex)
   Magnesium [extracellular space] ⇌ Magnesium [periplasm]
   Genes: WP_021712941.1 or WP_021713023.1 or WP_021713430.1 or WP_021713762.1

124. Minocycline transport via diffusion (extracellular to periplasm) (MINCYCtex)
   Minocycline [extracellular space] ⇌ Minocycline [periplasm]
   Genes: WP_021713023.1 or WP_021713430.1 or WP_021713762.1

125. Mannitol transport via diffusion (extracellular to periplasm) (MNLtex)
   D-Mannitol [extracellular space] ⇌ D-Mannitol [periplasm]
   Genes: WP_021713023.1 or WP_021713430.1 or WP_021713762.1

126. Manganese (Mn+2) transport via diffusion (extracellular to periplasm) (MNtex)
   Mn2+ [extracellular space] ⇌ Mn2+ [periplasm]
   Genes: WP_021712941.1 or WP_021713023.1 or WP_021713430.1 or WP_021713762.1

127. Molybdate transport via diffusion (extracellular to periplasm) (MOBDtex)
   Molybdate [extracellular space] ⇌ Molybdate [periplasm]
   Genes: WP_021712941.1 or WP_021713023.1 or WP_021713430.1 or WP_021713762.1

128. Methanesulfonate transport via diffusion (extracellular to periplasm) (MSO3tex)
   Methanesulfonate [extracellular space] ⇌ Methanesulfonate [periplasm]
   Genes: WP_021712941.1 or WP_021713023.1 or WP_021713430.1 or WP_021713762.1

129. Nitrious oxide transport via diffusion (extracellular to periplasm) (N2Otex)
   Nitrous oxide [extracellular space] ⇌ Nitrous oxide [periplasm]
   Genes: WP_021713023.1 or WP_021713430.1 or WP_021713762.1

130. Nicotinic acid transport via diffusion (extracellular to periplasm) (NACtex)
   Nicotinate [extracellular space] ⇌ Nicotinate [periplasm]
   Genes: WP_021713023.1 or WP_021713430.1 or WP_021713762.1

131. Sodium transport via diffusion (extracellular to periplasm) (NAtex)
   Sodium [extracellular space] ⇌ Sodium [periplasm]
   Genes: WP_021712941.1 or WP_021713023.1 or WP_021713430.1 or WP_021713762.1

132. Ammonia transport via diffusion (extracellular to periplasm) (NH4tex)
   Ammonium [extracellular space] ⇌ Ammonium [periplasm]
   Genes: WP_021712941.1 or WP_021713023.1 or WP_021713430.1 or WP_021713762.1 (can also be spontaneous)

133. Nickel transport via diffusion (extracellular to periplasm) (NI2tex)
   Nickel [extracellular space] ⇌ Nickel [periplasm]
   Genes: WP_021712941.1 or WP_021713023.1 or WP_021713430.1 or WP_021713762.1

134. NMN transport via diffusion (extracellular to periplasm) (NMNtex)
   NMN [extracellular space] ⇌ NMN [periplasm]
   Genes: WP_021713023.1 or WP_021713430.1 or WP_021713762.1

135. Nitrite transport via diffusion (extracellular to periplasm) (NO2tex)
   Nitrite [extracellular space] ⇌ Nitrite [periplasm]
   Genes: WP_021712941.1 or WP_021713023.1 or WP_021713430.1 or WP_021713762.1

136. Nitrate transport via diffusion (extracellular to periplasm) (NO3tex)
   Nitrate [extracellular space] ⇌ Nitrate [periplasm]
   Genes: WP_021712941.1 or WP_021713023.1 or WP_021713430.1 or WP_021713762.1

137. Nitric oxide transport via diffusion (extracellular to periplasm) (NOtex)
   Nitric oxide [extracellular space] ⇌ Nitric oxide [periplasm]
   Genes: WP_021713023.1 or WP_021713430.1 or WP_021713762.1

138. Oxygen transport via diffusion (extracellular to periplasm) (O2tex)
   O2 [extracellular space] ⇌ O2 [periplasm]
   Genes: WP_021713023.1 or WP_021713430.1 or WP_021713762.1

139. Octanoate transport via diffusion (extracellular to periplasm) (OCTAtex)
   Octanoate (n-C8:0) [extracellular space] ⇌ Octanoate (n-C8:0) [periplasm]
   Genes: WP_021713023.1 or WP_021713430.1 or WP_021713762.1

140. Ornithine transport via diffusion (extracellular to periplasm) (ORNtex)
   Ornithine [extracellular space] ⇌ Ornithine [periplasm]
   Genes: WP_021713023.1 or WP_021713430.1 or WP_021713762.1

141. Phenethylacetaldehyde transport via diffusion (extracellular to periplasm) (PACALDtex)
   Phenylacetaldehyde [extracellular space] ⇌ Phenylacetaldehyde [periplasm]
   Genes: WP_021713023.1 or WP_021713430.1 or WP_021713762.1

142. L-phenylalanine transport via diffusion (extracellular to periplasm) (PHEtex)
   L-Phenylalanine [extracellular space] ⇌ L-Phenylalanine [periplasm]
   Genes: WP_021713023.1 or WP_021713430.1 or WP_021713762.1

143. Phosphate transport via diffusion (extracellular to periplasm) (PItex)
   Phosphate [extracellular space] ⇌ Phosphate [periplasm]
   Genes: WP_021712941.1 or WP_021713023.1 or WP_021713430.1 or WP_021713762.1

144. Propionate transport via diffusion (PPAtex)
   Propionate (n-C3:0) [extracellular space] ⇌ Propionate (n-C3:0) [periplasm]
   Genes: WP_021712941.1 or WP_021713023.1 or WP_021713430.1 or WP_021713762.1

145. 3-phenylpropionate transport via diffusion (extracellular to periplasm) (PPPNtex)
   Phenylpropanoate [extracellular space] ⇌ Phenylpropanoate [periplasm]
   Genes: WP_021713023.1 or WP_021713430.1 or WP_021713762.1

146. L-Prolinylglycine transport via diffusion (extracellular to periplasm) (PROGLYtex)
   L-Prolinylglycine [extracellular space] ⇌ L-Prolinylglycine [periplasm]
   Genes: WP_021713023.1 or WP_021713430.1 or WP_021713762.1

147. L-proline transport via diffusion (extracellular to periplasm) (PROtex)
   L-Proline [extracellular space] ⇌ L-Proline [periplasm]
   Genes: WP_021713023.1 or WP_021713430.1 or WP_021713762.1

148. Putrescine transport via diffusion (extracellular to periplasm) (PTRCtex)
   Putrescine [extracellular space] ⇌ Putrescine [periplasm]
   Genes: WP_021713023.1 or WP_021713430.1 or WP_021713762.1

149. Pyruvate transport via diffusion (extracellular to periplasm) (PYRtex)
   Pyruvate [extracellular space] ⇌ Pyruvate [periplasm]
   Genes: WP_021712941.1 or WP_021713023.1 or WP_021713430.1 or WP_021713762.1

150. Quinate transport via diffusion (extracellular to periplasm) (QUIN2tex)
   Quinate [extracellular space] ⇌ Quinate [periplasm]
   Genes: WP_021713023.1 or WP_021713430.1 or WP_021713762.1

151. L-serine transport via diffusion (extracellular to periplasm) (SERtex)
   L-Serine [extracellular space] ⇌ L-Serine [periplasm]
   Genes: WP_021713023.1 or WP_021713430.1 or WP_021713762.1

152. Sulfite transport via diffusion (extracellular to periplasm) (SO3tex)
   Sulfite [extracellular space] ⇌ Sulfite [periplasm]
   Genes: WP_021712941.1 or WP_021713023.1 or WP_021713430.1 or WP_021713762.1

153. Sulfate transport via diffusion (extracellular to periplasm) (SO4tex)
   Sulfate [extracellular space] ⇌ Sulfate [periplasm]
   Genes: WP_021712941.1 or WP_021713023.1 or WP_021713430.1 or WP_021713762.1

154. Spermidine transport via diffusion (extracellular to periplasm) (SPMDtex)
   Spermidine [extracellular space] ⇌ Spermidine [periplasm]
   Genes: WP_021713023.1 or WP_021713430.1 or WP_021713762.1

155. Succinate transport via diffusion (extracellular to periplasm) (SUCCtex)
   Succinate [extracellular space] ⇌ Succinate [periplasm]
   Genes: WP_021713023.1 or WP_021713430.1 or WP_021713762.1

156. Sucrose transport transport via diffusion (extracellular to periplasm) (SUCRtex)
   Sucrose [extracellular space] ⇌ Sucrose [periplasm]
   Genes: WP_021713023.1 or WP_021713430.1 or WP_021713762.1

157. Sucrose transport via permease (SUCtpp)
   Sucrose [periplasm] → Sucrose [cytosol]
   Genes: WP_021713314.1

158. D-tartrate transport via diffusion (extracellular to periplasm) (TARTRDtex)
   D-tartrate [extracellular space] ⇌ D-tartrate [periplasm]
   Genes: WP_021713023.1 or WP_021713430.1 or WP_021713762.1

159. Taurine transport via diffusion (extracellular to periplasm) (TAURtex)
   Taurine [extracellular space] ⇌ Taurine [periplasm]
   Genes: WP_021712941.1 or WP_021713023.1 or WP_021713430.1 or WP_021713762.1

160. Thiocyanate transport via diffusion (extracellular to periplasm) (TCYNTtex)
   Thiocyanate [extracellular space] ⇌ Thiocyanate [periplasm]
   Genes: WP_021713023.1 or WP_021713430.1 or WP_021713762.1

161. Tetrathionate transport via diffusion extracellular to periplasm (TETtex)
   Tetrathionate [extracellular space] ⇌ Tetrathionate [periplasm]
   Genes: WP_021713023.1 or WP_021713430.1 or WP_021713762.1

162. Thymidine transport via diffusion (extracellular to periplasm) (THMDtex)
   Thymidine [extracellular space] ⇌ Thymidine [periplasm]
   Genes: WP_021713023.1 or WP_021713430.1 or WP_021713762.1

163. Thiamine transport via diffusion (extracellular to periplasm) (THMtex)
   Thiamin [extracellular space] ⇌ Thiamin [periplasm]
   Genes: WP_021713023.1 or WP_021713430.1 or WP_021713762.1

164. L-threonine transport via diffusion (extracellular to periplasm) (THRtex)
   L-Threonine [extracellular space] ⇌ L-Threonine [periplasm]
   Genes: WP_021713023.1 or WP_021713430.1 or WP_021713762.1

165. Trimethylamine N-oxide transport via diffusion (extracellular to periplasm) (TMAOtex)
   Trimethylamine N-oxide [extracellular space] ⇌ Trimethylamine N-oxide [periplasm]
   Genes: WP_021713023.1 or WP_021713430.1 or WP_021713762.1

166. Trimethylamine transport via diffusion (extracellular to periplasm) (TMAtex)
   Trimethylamine [extracellular space] ⇌ Trimethylamine [periplasm]
   Genes: WP_021713023.1 or WP_021713430.1 or WP_021713762.1

167. Trehalose transport via diffusion (extracellular to periplasm) (TREtex)
   Trehalose [extracellular space] ⇌ Trehalose [periplasm]
   Genes: WP_021713023.1 or WP_021713430.1 or WP_021713762.1

168. L-tryptophan transport via diffusion (extracellular to periplasm) (TRPtex)
   L-Tryptophan [extracellular space] ⇌ L-Tryptophan [periplasm]
   Genes: WP_021713023.1 or WP_021713430.1 or WP_021713762.1

169. Thiosulfate transport via diffusion (extracellular to periplasm) (TSULtex)
   Thiosulfate [extracellular space] ⇌ Thiosulfate [periplasm]
   Genes: WP_021712941.1 or WP_021713023.1 or WP_021713430.1 or WP_021713762.1

170. Tetracycline transport via diffusion (extracellular to periplasm) (TTRCYCtex)
   Tetracycline [extracellular space] ⇌ Tetracycline [periplasm]
   Genes: WP_021713023.1 or WP_021713430.1 or WP_021713762.1

171. Tyramine transport via diffusion (extracellular to periplasm) (TYMtex)
   Tyramine [extracellular space] ⇌ Tyramine [periplasm]
   Genes: WP_021713023.1 or WP_021713430.1 or WP_021713762.1

172. L-tyrosine transport via diffusion (extracellular to periplasm) (TYRtex)
   L-Tyrosine [extracellular space] ⇌ L-Tyrosine [periplasm]
   Genes: WP_021713023.1 or WP_021713430.1 or WP_021713762.1

173. UDP-N-acetyl-D-glucosamine transport via diffusion (extracellular to periplasm) (UACGAMtex)
   UDP-N-acetyl-D-glucosamine [extracellular space] ⇌ UDP-N-acetyl-D-glucosamine [periplasm]
   Genes: WP_021713023.1 or WP_021713430.1 or WP_021713762.1

174. UDP-N-acetyl-D-galactosamine transport via diffusion (extracellular to periplasm) (UDPACGALtex)
   UDP-N-acetyl-D-galactosamine [extracellular space] ⇌ UDP-N-acetyl-D-galactosamine [periplasm]
   Genes: WP_021713023.1 or WP_021713430.1 or WP_021713762.1

175. UDPgalactose transport via diffusion (extracellular to periplasm) (UDPGALtex)
   UDPgalactose [extracellular space] ⇌ UDPgalactose [periplasm]
   Genes: WP_021713023.1 or WP_021713430.1 or WP_021713762.1

176. UDP-D-glucuronate transport via diffusion (extracellular to periplasm) (UDPGLCURtex)
   UDP-D-glucuronate [extracellular space] ⇌ UDP-D-glucuronate [periplasm]
   Genes: WP_021713023.1 or WP_021713430.1 or WP_021713762.1

177. UDPglucose transport via diffusion (extracellular to periplasm) (UDPGtex)
   UDPglucose [extracellular space] ⇌ UDPglucose [periplasm]
   Genes: WP_021713023.1 or WP_021713430.1 or WP_021713762.1

178. UMP transport via diffusion (extracellular to periplasm) (UMPtex)
   UMP [extracellular space] ⇌ UMP [periplasm]
   Genes: WP_021713023.1 or WP_021713430.1 or WP_021713762.1

179. Urea transport via diffusion (extracellular to periplasm) (UREAtex)
   Urea [extracellular space] ⇌ Urea [periplasm]
   Genes: WP_021713023.1 or WP_021713430.1 or WP_021713762.1

180. L-valine transport via diffusion (extracellular to periplasm) (VALtex)
   L-Valine [extracellular space] ⇌ L-Valine [periplasm]
   Genes: WP_021712941.1 or WP_021713023.1 or WP_021713430.1 or WP_021713762.1

181. Xanthine transport via diffusion (extracellular to periplasm) (XANtex)
   Xanthine [extracellular space] ⇌ Xanthine [periplasm]
   Genes: WP_021713023.1 or WP_021713430.1 or WP_021713762.1

182. XMP transport via diffusion (extracellular to periplasm) (XMPtex)
   Xanthosine 5'-phosphate [extracellular space] ⇌ Xanthosine 5'-phosphate [periplasm]
   Genes: WP_021713023.1 or WP_021713430.1 or WP_021713762.1

183. Xanthosine transport via diffusion (extracellular to periplasm) (XTSNtex)
   Xanthosine [extracellular space] ⇌ Xanthosine [periplasm]
   Genes: WP_021713023.1 or WP_021713430.1 or WP_021713762.1

184. Zinc (Zn+2) transport via diffusion (extracellular to periplasm) (Zn2tex)
   Zinc [extracellular space] ⇌ Zinc [periplasm]
   Genes: WP_021712941.1 or WP_021713023.1 or WP_021713430.1 or WP_021713762.1